A KEGG organism pathway
Organism: Brettanomyces nanus (Eukaryotes > Fungi > Ascomycetes > Pichiomycetes)
The steps and any description are KEGG's general ones. This genome's genes are matched to them by orthology.

## Reaction sequence 1 (genes listed for only part of it)
(1) Propanoyl-CoA <=> Propenoyl-CoA. Propanoyl-CoA + Oxygen <=> Propenoyl-CoA + Hydrogen peroxide (R12356, EC 1.3.3.6). Catalysed by acyl-CoA oxidase: FOA43_004361.
(2) Propenoyl-CoA <=> 3-Hydroxypropionyl-CoA. 3-Hydroxypropionyl-CoA <=> Propenoyl-CoA + H2O (R03045, EC 4.2.1.-). Catalysed by multifunctional beta-oxidation protein: FOA43_000750.
(3) 3-Hydroxypropionyl-CoA <=> 3-Hydroxypropanoate. 3-Hydroxypropanoate + CoA <=> 3-Hydroxypropionyl-CoA + H2O (R03158, EC 3.1.2.4). Catalysed by 3-hydroxyisobutyryl-CoA hydrolase: FOA43_001748.
(4) 3-Hydroxypropanoate <=> 3-Oxopropanoate. Reaction R01608. No gene is listed for this step.
(5) 3-Oxopropanoate => Acetyl-CoA. Reaction R00705 or R00706. No gene is listed for this step.

## Further reactions
* beta-Alanine <=> 3-Oxopropanoate. beta-Alanine + 2-Oxoglutarate <=> 3-Oxopropanoate + L-Glutamate (R00908, EC 2.6.1.19). Catalysed by 4-aminobutyrate aminotransferase / (S)-3-amino-2-methylpropionate transaminase: FOA43_002858, FOA43_000635.
* beta-Alanine => Pantothenate. ATP + (R)-Pantoate + beta-Alanine <=> AMP + Diphosphate + Pantothenate (R02473, EC 6.3.2.1). Catalysed by pantoate--beta-alanine ligase: FOA43_003181.
* L-Aspartate => beta-Alanine. L-Aspartate <=> beta-Alanine + CO2 (R00489, EC 4.1.1.15). Catalysed by glutamate decarboxylase: FOA43_003033, FOA43_003907.
* 5,6-Dihydrouracil <=> 3-Ureidopropionate. 5,6-Dihydrouracil + H2O <=> 3-Ureidopropionate (R02269, EC 3.5.2.2). Catalysed by dihydropyrimidinase: FOA43_002647.
* Spermine => Spermidine + 3-Aminopropanal. Spermine + Oxygen + H2O <=> Spermidine + 3-Aminopropanal + Hydrogen peroxide (R09076, EC 1.5.3.17). Catalysed by polyamine oxidase: FOA43_002928, FOA43_000015.
* 3-Aminopropanal => beta-Alanine. 3-Aminopropanal + NAD+ + H2O <=> beta-Alanine + NADH + H+ (R00904, EC 1.2.1.3). Catalysed by aldehyde dehydrogenase (NAD+): ALD4 (FOA43_004368), FOA43_000389, FOA43_001185, FOA43_001480, FOA43_001655, FOA43_001997.
* 4-Aminobutyraldehyde => 4-Aminobutanoate. 4-Aminobutyraldehyde + NAD+ + H2O <=> 4-Aminobutanoate + NADH + H+ (R02549, EC 1.2.1.3). Catalysed by aldehyde dehydrogenase (NAD+): ALD4, FOA43_000389, FOA43_001185, FOA43_001480, FOA43_001655, FOA43_001997.
* 1,3-Diaminopropane => 3-Aminopropanal. 1,3-Diaminopropane + Oxygen + H2O <=> 3-Aminopropanal + Ammonia + Hydrogen peroxide (R03139, EC 1.4.3.21). Catalysed by primary-amine oxidase: FOA43_003998.
* Spermidine => 3-Aminopropanal. Spermidine + Oxygen + H2O <=> Putrescine + 3-Aminopropanal + Hydrogen peroxide (R09077, EC 1.5.3.17). Catalysed by polyamine oxidase: FOA43_002928, FOA43_000015.

The pathway described above: beta-Alanine metabolism - Brettanomyces nanus
KEGG pathway bnn00410
Class: Metabolism > Metabolism of other amino acids
